Heparan sulfate biosynthesis in Piprites chloris

Class: Glycan metabolism. Proteins placed by automatic annotation (unreviewed entries).

Member: [heparan sulfate]-glucosamine N-sulfotransferase (EC 2.8.2.8). Genes: Ndst1 (PIPCHL_R09128, A0A7L0IJD9)
  alpha-D-glucosaminyl-[heparan sulfate](n) + 3'-phosphoadenylyl sulfate = N-sulfo-alpha-D-glucosaminyl-[heparan sulfate](n) + adenosine 3',5'-bisphosphate + 2 H(+) [RHEA:21980]
Member: protein xylosyltransferase (EC 2.4.2.26). Genes: Xylt1 (PIPCHL_R00080, A0A7L0IIX9), Xylt2 (PIPCHL_R13686, A0A7L0IL82)
  L-seryl-[protein] + UDP-alpha-D-xylose = 3-O-(beta-D-xylosyl)-L-seryl-[protein] + UDP + H(+) [RHEA:50192]
Other members. Genes: Ndst2 (PIPCHL_R14348, A0A7L0J5L1), Ndst4 (PIPCHL_R13182, A0A7L0JAB3)
